# Protein biosynthesis > ribosome biogenesis > large ribosomal subunit (LSU) > LSU proteome > component RPL9

Organism: Trifolium pratense
Source: MapMan bin assignment (PLAZA 5.0)

Genes assigned to this bin (3):
- TPR.G35916
- TPR.G40377
- TPR.G5818

Identifier: 17.1.2.1.8
Parent bin: Protein biosynthesis > ribosome biogenesis > large ribosomal subunit (LSU) > LSU proteome
